MapMan bin: Amino acid metabolism > degradation > branched-chain amino acid > isoleucine > 3-hydroxypropionate dehydrogenase
Species: Ananas comosus
Database: MapMan bin assignment (PLAZA 5.0)
Identifier: 4.2.7.7.1
Parent bin: Amino acid metabolism > degradation > branched-chain amino acid > isoleucine

Genes assigned to this bin (1):
- Aco008417
